# Fructose and mannose metabolism - Pleionea litopenaei
KEGG pathway plei00051
Organism: Pleionea litopenaei (Prokaryotes > Bacteria > other Gammaproteobacteria > Pleionea)
Projected from a reference pathway through KEGG orthologs, so not all of it need apply to this organism.
Class: Metabolism > Carbohydrate metabolism

[GDP-Man biosynthesis, Fru-6P => GDP-Man (module M01000, complete in this genome)]
(1) D-Fructose 6-phosphate <=> D-Mannose 6-phosphate. D-Mannose 6-phosphate <=> D-Fructose 6-phosphate (R00772, EC 5.3.1.8). Catalysed by mannose-1-phosphate guanylyltransferase / mannose-6-phosphate isomerase: Q9312_18830.
(2) D-Mannose 6-phosphate <=> D-Mannose 1-phosphate (R01818, EC 5.4.2.8). Catalysed by phosphomannomutase / phosphoglucomutase: Q9312_14790.
(3) D-Mannose 1-phosphate => GDP-mannose. GTP + D-Mannose 1-phosphate <=> Diphosphate + GDP-mannose (R00885, EC 2.7.7.13). Catalysed by mannose-1-phosphate guanylyltransferase / mannose-6-phosphate isomerase: Q9312_18830.

[Further reactions]
* D-Fructose 6-phosphate => D-Fructose 1,6-bisphosphate. ATP + D-Fructose 6-phosphate <=> ADP + D-Fructose 1,6-bisphosphate (R00756, EC 2.7.1.11). Catalysed by ATP-dependent phosphofructokinase / diphosphate-dependent phosphofructokinase: Q9312_06885.
* D-Fructose 6-phosphate <=> D-Fructose 1,6-bisphosphate. Diphosphate + D-Fructose 6-phosphate <=> Orthophosphate + D-Fructose 1,6-bisphosphate (R00764, EC 2.7.1.90). Catalysed by ATP-dependent phosphofructokinase / diphosphate-dependent phosphofructokinase: Q9312_06885.
* D-Fructose 1,6-bisphosphate <=> D-Glyceraldehyde 3-phosphate. D-Fructose 1,6-bisphosphate <=> Glycerone phosphate + D-Glyceraldehyde 3-phosphate (R01068, EC 4.1.2.13). Catalysed by fructose-bisphosphate aldolase, class II: fba (Q9312_13170).
* D-Glyceraldehyde 3-phosphate <=> Glycerone phosphate (R01015, EC 5.3.1.1). Catalysed by triosephosphate isomerase (TIM): tpiA (Q9312_14890).
* D-Fructose 1-phosphate <=> Glycerone phosphate + D-Glyceraldehyde (R02568, EC 4.1.2.13). Catalysed by fructose-bisphosphate aldolase, class II: fba.

[Modules complete in this genome]
* GDP-Man biosynthesis, Fru-6P => GDP-Man (M01000)
